LPS lipid A biosynthesis in Adhaeribacter soli

Class: Bacterial outer membrane biogenesis. Proteins placed by automatic annotation (unreviewed entries).

Member: UDP-3-O-(3-hydroxymyristoyl)glucosamine N-acyltransferase (EC 2.3.1.191). Genes: lpxD (F0P94_16560, A0A5N1IKH4)
  a UDP-3-O-[(3R)-3-hydroxyacyl]-alpha-D-glucosamine + a (3R)-hydroxyacyl-[ACP] = a UDP-2-N,3-O-bis[(3R)-3-hydroxyacyl]-alpha-D-glucosamine + holo-[ACP] + H(+) [RHEA:53836]
